Porphyrin metabolism - Alistipes dispar
KEGG pathway ada00860
Organism: Alistipes dispar (Prokaryotes > Bacteria > Bacteroidota > Alistipes)
Projected from a reference pathway through KEGG orthologs, so not all of it need apply to this organism.
Class: Metabolism > Metabolism of cofactors and vitamins

[Reactions]
L-Glutamate => L-Glutamyl-tRNA(Glu). tRNA(Glu) + L-Glutamate + ATP <=> L-Glutamyl-tRNA(Glu) + Diphosphate + AMP (R05578, EC 6.1.1.17). Catalysed by glutamyl-tRNA synthetase: gltX (A5CPEGH6_02920).
Hydroxymethylbilane => Uroporphyrinogen III. Hydroxymethylbilane <=> Uroporphyrinogen III + H2O (R03165, EC 4.2.1.75). Catalysed by uroporphyrinogen-III synthase: A5CPEGH6_10530.
Cob(II)yrinate a,c diamide => Adenosyl cobyrinate a,c diamide. 2 ATP + 2 Cob(II)yrinate a,c diamide + [Reduced NADPH---hemoprotein reductase] <=> 2 Triphosphate + 2 Adenosyl cobyrinate a,c diamide + [Oxidized NADPH---hemoprotein reductase] (R12184, EC 2.5.1.17). Catalysed by cob(I)alamin adenosyltransferase: A5CPEGH6_02250; cob(I)alamin adenosyltransferase: btuR (A5CPEGH6_17180).
Cob(I)yrinate a,c diamide => Adenosyl cobyrinate a,c diamide. Cob(I)yrinate a,c diamide + ATP <=> Adenosyl cobyrinate a,c diamide + Triphosphate (R05220, EC 2.5.1.17). Catalysed by cob(I)alamin adenosyltransferase: A5CPEGH6_02250; cob(I)alamin adenosyltransferase: btuR.
Fe2+ => Fe3+. Oxygen + 4 Fe2+ + 4 H+ <=> 4 Fe3+ + 2 H2O (R00078, EC 1.16.3.1). Catalysed by bacterioferritin: A5CPEGH6_02450.
Cob(I)alamin => Cobamide coenzyme. ATP + Cob(I)alamin <=> Triphosphate + Cobamide coenzyme (R01492, EC 2.5.1.17). Catalysed by cob(I)alamin adenosyltransferase: A5CPEGH6_02250; cob(I)alamin adenosyltransferase: btuR.
Cobinamide => Adenosyl cobinamide. ATP + Cobinamide <=> Triphosphate + Adenosyl cobinamide (R07268, EC 2.5.1.17). Catalysed by cob(I)alamin adenosyltransferase: A5CPEGH6_02250; cob(I)alamin adenosyltransferase: btuR.
